Organism: Zeimonas arvi. Proteins placed by automatic annotation (unreviewed entries).

Sub-pathway: CMP-3-deoxy-D-manno-octulosonate from 3-deoxy-D-manno-octulosonate and CTP
Step 1 of 1: 3-deoxy-manno-octulosonate cytidylyltransferase (EC 2.7.7.38). Genes: kdsB (FHP08_09285, A0A5C8NYT8)
  3-deoxy-alpha-D-manno-oct-2-ulosonate + CTP = CMP-3-deoxy-beta-D-manno-octulosonate + diphosphate [RHEA:23448]

Pathway: CMP-3-deoxy-D-manno-octulosonate biosynthesis (nucleotide-sugar biosynthesis) in Zeimonas arvi.
